Organism: Secale cereale
Source: MapMan bin assignment (PLAZA 5.0)

Genes assigned to this bin (7):
GWHGASIY009012, GWHGASIY023667, GWHGASIY023914, GWHGASIY022482, GWHGASIY043277, GWHGASIY013140, GWHGASIY009018

MapMan bin: Photosynthesis > calvin cycle > ribulose-1,5-bisphosphat carboxylase/oxygenase (RuBisCo) activity > RuBisCo assembly > CPN60 chaperonin heterodimer > subunit beta
Identifier: 1.2.1.2.1.2
Parent bin: Photosynthesis > calvin cycle > ribulose-1,5-bisphosphat carboxylase/oxygenase (RuBisCo) activity > RuBisCo assembly > CPN60 chaperonin heterodimer
